Organism: Devosia lucknowensis. Proteins placed by automatic annotation (unreviewed entries).

Member: glucuronate isomerase (EC 5.3.1.12). Genes: SAMN06295905_0142 (A0A1Y6E884)
  D-glucuronate = D-fructuronate [RHEA:13049]
Member: mannonate dehydratase (EC 4.2.1.8). Genes: uxuA (SAMN06295905_2100, A0A1Y6FD42)
  D-mannonate = 2-dehydro-3-deoxy-D-gluconate + H2O [RHEA:20097]

Pathway: pentose and glucuronate interconversion (carbohydrate metabolism) in Devosia lucknowensis.
